Organism: Tistrella mobilis KA081020-065. Proteins placed by automatic annotation (unreviewed entries).

Sub-pathway: D-glyceraldehyde 3-phosphate and glycerone phosphate from D-glucose
Step 2 of 4: glucose-6-phosphate isomerase (EC 5.3.1.9). Genes: pgi (TMO_2886, I3TPN6)
  alpha-D-glucose 6-phosphate = beta-D-fructose 6-phosphate [RHEA:11816]

Sub-pathway: D-glyceraldehyde 3-phosphate from glycerone phosphate
Step 1 of 1: triose-phosphate isomerase (EC 5.3.1.1). Genes: tpiA (TMO_1750, I3TLF1)
  D-glyceraldehyde 3-phosphate = dihydroxyacetone phosphate [RHEA:18585]

Sub-pathway: pyruvate from D-glyceraldehyde 3-phosphate
Step 2 of 5: phosphoglycerate kinase (EC 2.7.2.3). Genes: pgk (TMO_0883, I3TIY4)
  (2R)-3-phosphoglycerate + ATP = (2R)-3-phospho-glyceroyl phosphate + ADP [RHEA:14801]
Step 3 of 5: phosphoglycerate mutase (2,3-diphosphoglycerate-dependent) (EC 5.4.2.11); phosphoglycerate mutase (2,3-diphosphoglycerate-independent) (EC 5.4.2.12). Genes: gpmI (TMO_2974, I3TPX4)
  (2R)-2-phosphoglycerate = (2R)-3-phosphoglycerate [RHEA:15901]
Step 4 of 5: phosphopyruvate hydratase (EC 4.2.1.11). Genes: eno (TMO_1746, I3TLE7)
  (2R)-2-phosphoglycerate = phosphoenolpyruvate + H2O [RHEA:10164]
Step 5 of 5: pyruvate kinase (EC 2.7.1.40). Genes: ttuE (TMO_1896, I3TLU7)
  pyruvate + ATP = phosphoenolpyruvate + ADP + H(+) [RHEA:18157]

Pathway: glycolysis (carbohydrate degradation) in Tistrella mobilis KA081020-065.
